EMBL GEMs Gelidibacter algens ACAM 536: Valine, leucine and isoleucine degradation
Organism: Gelidibacter algens ACAM 536
4 reactions and 3 genes.
The model file names no subsystems; reactions are grouped by the subsystem or pathway that their identifiers have in BiGG, VMH, KEGG or MetaCyc, so a group may be only a fragment of its pathway.

reaction | equation | compartment | EC | gene rule | PMID
ECOAH12: 3-hydroxyacyl-CoA dehydratase (3-hydroxyisobutyryl-CoA) (mitochondria) | H2O + 2-Methylprop-2-enoyl-CoA -> (S)-3-Hydroxyisobutyryl-CoA | cytosol | 4.2.1.17 | - | -
ECOAH9ir: 2 Methylprop 2 enoyl CoA  2 Methylbut 2 enoyl CoA | H2O + Trans-2-Methylbut-2-enoyl-CoA <-> (S)-3-Hydroxy-2-methylbutyryl-CoA | cytosol | 4.2.1.17 | WP_066434952.1 | -
HACD9: 3 hydroxyacyl CoA dehydrogenase  2 Methylacetoacetyl CoA | NAD+ + (S)-3-Hydroxy-2-methylbutyryl-CoA <-> H+ + NADH + 2-Methyl-3-acetoacetyl-CoA | cytosol | 1.1.1.35 | WP_066438201.1 | -
MACCOAT: 2-Methylacetyl-CoA thiolase | CoA + 2-Methyl-3-acetoacetyl-CoA -> Acetyl-CoA + Propanoyl-CoA | cytosol | 2.3.1.9 | WP_066433610.1 | -